# Phenylalanine, tyrosine and tryptophan biosynthesis - Alicycliphilus denitrificans BC
KEGG pathway adn00400
Organism: Alicycliphilus denitrificans BC (Prokaryotes > Bacteria > Betaproteobacteria > Alicycliphilus)
The steps and any description are KEGG's general ones. This genome's genes are matched to them by orthology.
Class: Metabolism > Amino acid metabolism

Shikimate pathway, phosphoenolpyruvate + erythrose-4P => chorismate (module M00022, complete in this genome):
1) Phosphoenolpyruvate + D-Erythrose 4-phosphate => 2-Dehydro-3-deoxy-D-arabino-heptonate 7-phosphate. Phosphoenolpyruvate + D-Erythrose 4-phosphate + H2O <=> 2-Dehydro-3-deoxy-D-arabino-heptonate 7-phosphate + Orthophosphate (R01826, EC 2.5.1.54). Catalysed by 3-deoxy-7-phosphoheptulonate synthase: Alide_0019, Alide_3673.
2) 2-Dehydro-3-deoxy-D-arabino-heptonate 7-phosphate => 3-Dehydroquinate. 2-Dehydro-3-deoxy-D-arabino-heptonate 7-phosphate <=> 3-Dehydroquinate + Orthophosphate (R03083, EC 4.2.3.4). Catalysed by 3-dehydroquinate synthase: Alide_0846.
3) 3-Dehydroquinate <=> 3-Dehydroshikimate. 3-Dehydroquinate <=> 3-Dehydroshikimate + H2O (R03084, EC 4.2.1.10). Catalysed by 3-dehydroquinate dehydratase II: Alide_2032.
4) 3-Dehydroshikimate <=> Shikimate. Shikimate + NADP+ <=> 3-Dehydroshikimate + NADPH + H+ (R02413, EC 1.1.1.25). Catalysed by shikimate dehydrogenase: Alide_3683.
5) Shikimate => Shikimate 3-phosphate. ATP + Shikimate <=> ADP + Shikimate 3-phosphate (R02412, EC 2.7.1.71). Catalysed by shikimate kinase: Alide_0256.
6) Shikimate 3-phosphate <=> 5-O-(1-Carboxyvinyl)-3-phosphoshikimate. Phosphoenolpyruvate + Shikimate 3-phosphate <=> Orthophosphate + 5-O-(1-Carboxyvinyl)-3-phosphoshikimate (R03460, EC 2.5.1.19). Catalysed by 3-phosphoshikimate 1-carboxyvinyltransferase: Alide_1851.
7) 5-O-(1-Carboxyvinyl)-3-phosphoshikimate => Chorismate. 5-O-(1-Carboxyvinyl)-3-phosphoshikimate <=> Chorismate + Orthophosphate (R01714, EC 4.2.3.5). Catalysed by chorismate synthase: Alide_1927.

Tryptophan biosynthesis, chorismate => tryptophan (module M00023, complete in this genome):
1) Chorismate => Anthranilate. Chorismate + Ammonia <=> Anthranilate + Pyruvate + H2O (R00985, EC 4.1.3.27). Catalysed by anthranilate synthase component I: Alide_4051; anthranilate synthase component II: Alide_3993. Alternatively: Chorismate + L-Glutamine <=> Anthranilate + Pyruvate + L-Glutamate (R00986, EC 4.1.3.27). Catalysed by anthranilate synthase component I: Alide_4051; anthranilate synthase component II: Alide_3993.
2) Anthranilate <=> N-(5-Phospho-D-ribosyl)anthranilate. N-(5-Phospho-D-ribosyl)anthranilate + Diphosphate <=> Anthranilate + 5-Phospho-alpha-D-ribose 1-diphosphate (R01073, EC 2.4.2.18). Catalysed by anthranilate phosphoribosyltransferase: Alide_3992.
3) N-(5-Phospho-D-ribosyl)anthranilate <=> 1-(2-Carboxyphenylamino)-1-deoxy-D-ribulose 5-phosphate (R03509, EC 5.3.1.24). Catalysed by phosphoribosylanthranilate isomerase: Alide_3146.
4) 1-(2-Carboxyphenylamino)-1-deoxy-D-ribulose 5-phosphate <=> Indoleglycerol phosphate. 1-(2-Carboxyphenylamino)-1-deoxy-D-ribulose 5-phosphate <=> Indoleglycerol phosphate + CO2 + H2O (R03508, EC 4.1.1.48). Catalysed by indole-3-glycerol phosphate synthase: Alide_3990.
5) Indoleglycerol phosphate <=> L-Tryptophan. L-Serine + Indoleglycerol phosphate <=> L-Tryptophan + D-Glyceraldehyde 3-phosphate + H2O (R02722, EC 4.2.1.20). Catalysed by tryptophan synthase alpha chain: Alide_3148; tryptophan synthase beta chain: Alide_3147, Alide_2562.

Phenylalanine biosynthesis, chorismate => phenylpyruvate => phenylalanine (module M00024, complete in this genome):
1) Chorismate <=> Prephenate (R01715, EC 5.4.99.5). Catalysed by chorismate mutase / prephenate dehydratase: Alide_1853.
2) Prephenate => Phenylpyruvate. Prephenate <=> Phenylpyruvate + H2O + CO2 (R01373, EC 4.2.1.51). Catalysed by chorismate mutase / prephenate dehydratase: Alide_1853.
3) Phenylpyruvate <=> L-Phenylalanine. L-Phenylalanine + 2-Oxoglutarate <=> Phenylpyruvate + L-Glutamate (R00694, EC 2.6.1.1, 2.6.1.57, 2.6.1.9). Catalysed by aspartate aminotransferase: Alide_0996, Alide_1731; histidinol-phosphate aminotransferase: Alide_1209, Alide_0877, Alide_3245; aromatic-amino-acid transaminase: Alide_2205.

Tyrosine biosynthesis, chorismate => HPP => tyrosine (module M00025, complete in this genome):
1) Chorismate <=> Prephenate. Reaction R01715 (Alide_1853), as in step 1 of module M00024.
2) Prephenate <=> 3-(4-Hydroxyphenyl)pyruvate. Prephenate + NAD+ <=> 3-(4-Hydroxyphenyl)pyruvate + CO2 + NADH + H+ (R01728, EC 1.3.1.12). Catalysed by prephenate dehydrogenase: Alide_1852.
3) 3-(4-Hydroxyphenyl)pyruvate <=> L-Tyrosine. L-Tyrosine + 2-Oxoglutarate <=> 3-(4-Hydroxyphenyl)pyruvate + L-Glutamate (R00734, EC 2.6.1.1, 2.6.1.57, 2.6.1.9). Catalysed by aspartate aminotransferase: Alide_0996, Alide_1731; histidinol-phosphate aminotransferase: Alide_1209, Alide_0877, Alide_3245; aromatic-amino-acid transaminase: Alide_2205.

Further reactions:
  Prephenate => L-Arogenate. Oxaloacetate + L-Arogenate <=> L-Aspartate + Prephenate (R01731, EC 2.6.1.57). Catalysed by aromatic-amino-acid transaminase: Alide_2205.
  L-Arogenate => L-Phenylalanine. L-Arogenate <=> L-Phenylalanine + H2O + CO2 (R00691, EC 4.2.1.51). Catalysed by chorismate mutase / prephenate dehydratase: Alide_1853.
  Indoleglycerol phosphate <=> Indole. Indoleglycerol phosphate <=> Indole + D-Glyceraldehyde 3-phosphate (R02340, EC 4.2.1.20). Catalysed by tryptophan synthase alpha chain: Alide_3148; tryptophan synthase beta chain: Alide_3147, Alide_2562.
  Indole => L-Tryptophan. L-Serine + Indole <=> L-Tryptophan + H2O (R00674, EC 4.2.1.20). Catalysed by tryptophan synthase alpha chain: Alide_3148; tryptophan synthase beta chain: Alide_3147, Alide_2562.
  L-Phenylalanine => L-Tyrosine. Tetrahydrobiopterin + L-Phenylalanine + Oxygen <=> Dihydrobiopterin + L-Tyrosine + H2O (R01795, EC 1.14.16.1). Catalysed by phenylalanine-4-hydroxylase: Alide_0627.

Modules complete in this genome:
  Shikimate pathway, phosphoenolpyruvate + erythrose-4P => chorismate (M00022)
  Tryptophan biosynthesis, chorismate => tryptophan (M00023)
  Phenylalanine biosynthesis, chorismate => phenylpyruvate => phenylalanine (M00024)
  Tyrosine biosynthesis, chorismate => HPP => tyrosine (M00025)
